MapMan bin: Lipid metabolism > glycerolipid biosynthesis > phosphatidylethanolamine > extramitochondrial phosphatidylserine decarboxylation pathway
Species: Quercus lobata
Database: MapMan bin assignment (PLAZA 5.0)
Identifier: 5.2.4.2
Parent bin: Lipid metabolism > glycerolipid biosynthesis > phosphatidylethanolamine
Child terms with annotated genes: Lipid metabolism > glycerolipid biosynthesis > phosphatidylethanolamine > extramitochondrial phosphatidylserine decarboxylation pathway > phosphatidylserine decarboxylase (1)

Lipid metabolism > glycerolipid biosynthesis > phosphatidylethanolamine > extramitochondrial phosphatidylserine decarboxylation pathway > phosphatidylserine decarboxylase (1):
PSD2
